Protoheme biosynthesis in Microchloropsis gaditana

Class: Porphyrin-containing compound metabolism. Proteins placed by automatic annotation (unreviewed entries).

Sub-pathway: protoheme from protoporphyrin-IX
Step 1 of 1: protoporphyrin ferrochelatase (EC 4.98.1.1). Genes: Naga_100010g10 (W7TUI8)
  heme b + 2 H(+) = protoporphyrin IX + Fe(2+) [RHEA:22584]
